Organism: Amycolatopsis orientalis. Proteins placed by automatic annotation (unreviewed entries).

Sub-pathway: 3,4-dihydroxybenzoate from 3-dehydroquinate
Step 2 of 2: 3-dehydroshikimate dehydratase (EC 4.2.1.118). Genes: SD37_18150 (A0A193BYY3)
  3-dehydroshikimate = 3,4-dihydroxybenzoate + H2O [RHEA:24848]

Pathway: 3,4-dihydroxybenzoate biosynthesis (aromatic compound metabolism) in Amycolatopsis orientalis.
